Pyridoxal 5'-phosphate biosynthesis in Glarea lozoyensis ATCC 20868

Class: Cofactor biosynthesis. Proteins placed by automatic annotation (unreviewed entries).

Member: pyridoxal 5'-phosphate synthase (glutamine hydrolyzing) (EC 4.3.3.6). Genes: GLAREA_07081 (S3E6R5)
  aldehydo-D-ribose 5-phosphate + D-glyceraldehyde 3-phosphate + L-glutamine = pyridoxal 5'-phosphate + L-glutamate + phosphate + 3 H2O + H(+) [RHEA:31507]
